very long chain fatty acid biosynthesis II

Organism: Brassica oleracea var. oleracea
Source: Boleracea_oleraceaCyc enzyme list, placed on PMN pathways by enzyme name (computationally predicted pathway/genome database)

Reaction steps:
1. stearoyl-CoA + malonyl-CoA + H+ => 3-oxoicosanoyl-CoA + CO2 + coenzyme A (EC 2.3.1.199; RXN-13294)
   no enzyme is linked to this step in the database
2. 3-oxoicosanoyl-CoA + NADPH + H+ => (3R)-3-hydroxy-arachidoyl-CoA + NADP+ (EC 1.1.1.330; RXN-13298)
   no enzyme is linked to this step in the database
3. (3R)-3-hydroxy-arachidoyl-CoA => trans-arachido-2-enoyl-CoA + H2O (EC 4.2.1.134; RXN-13302)
   enzyme: 3-hydroxy-arachidoyl-CoA dehydratase, encoded by Bo3g005640, Bo9g172020
4. trans-arachido-2-enoyl-CoA + NADPH + H+ => arachidoyl-CoA + NADP+ (EC 1.3.1.93; RXN-13306)
   no enzyme is linked to this step in the database
5. arachidoyl-CoA + malonyl-CoA + H+ => 3-oxo-behenoyl-CoA + CO2 + coenzyme A (EC 2.3.1.199; RXN-13295)
   no enzyme is linked to this step in the database
6. 3-oxo-behenoyl-CoA + NADPH + H+ => (3R)-3-hydroxy-behenoyl-CoA + NADP+ (EC 1.1.1.330; RXN-13299)
   no enzyme is linked to this step in the database
7. (3R)-3-hydroxy-behenoyl-CoA => trans-docos-2-enoyl-CoA + H2O (EC 4.2.1.134; RXN-13303)
   enzyme: 3-hydroxy-behenoyl-CoA dehydratase, encoded by Bo3g005640, Bo9g172020
8. trans-docos-2-enoyl-CoA + NADPH + H+ => docosanoyl-CoA + NADP+ (EC 1.3.1.93; RXN-13307)
   no enzyme is linked to this step in the database
9. docosanoyl-CoA + malonyl-CoA + H+ => 3-oxo-lignoceroyl-CoA + CO2 + coenzyme A (EC 2.3.1.199; RXN-13297)
   no enzyme is linked to this step in the database
10. 3-oxo-lignoceroyl-CoA + NADPH + H+ => (3R)-3-hydroxy-lignoceroyl-CoA + NADP+ (EC 1.1.1.330; RXN-13300)
   no enzyme is linked to this step in the database
11. (3R)-3-hydroxy-lignoceroyl-CoA => trans-lignocer-2-enoyl-CoA + H2O (EC 4.2.1.134; RXN-13304)
   enzyme: 3-hydroxy-lignoceroyl-CoA dehydratase, encoded by Bo3g005640, Bo9g172020
12. trans-lignocer-2-enoyl-CoA + NADPH + H+ => lignoceroyl-CoA + NADP+ (EC 1.3.1.93; RXN-13308)
   no enzyme is linked to this step in the database
13. lignoceroyl-CoA + malonyl-CoA + H+ => 3-oxo-cerotoyl-CoA + CO2 + coenzyme A (EC 2.3.1.199; RXN-13296)
   no enzyme is linked to this step in the database
14. 3-oxo-cerotoyl-CoA + NADPH + H+ => (3R)-3-hydroxy-cerotoyl-CoA + NADP+ (EC 1.1.1.330; RXN-13301)
   no enzyme is linked to this step in the database
15. (3R)-3-hydroxy-cerotoyl-CoA => trans-cerot-2-enoyl-CoA + H2O (EC 4.2.1.134; RXN-13305)
   enzyme: 3-hydroxy-cerotoyl-CoA dehydratase, encoded by Bo3g005640, Bo9g172020
16. trans-cerot-2-enoyl-CoA + NADPH + H+ => cerotoyl-CoA + NADP+ (EC 1.3.1.93; RXN-13309)
   no enzyme is linked to this step in the database

Genes (2): Bo3g005640, Bo9g172020

Identifier: PWY-7036
Synonyms: cerotate biosynthesis; hexacosanoate biosynthesis
Pathway class: Fatty Acid Biosynthesis
Linked pathways: stearoyl-CoA -> stearate biosynthesis; cerotoyl-CoA -> sphingolipid biosynthesis (yeast)
Evidence in the reference record: computational

Summary (from the reference record of this pathway):
General Background Fatty acids are carboxylic acids with a long unbranched aliphatic tail. Even though fatty acids derived from natural fats and oils are usually at least 8 carbon atoms long, carboxylic acids as short as n-butanoate (4 carbon atoms) are considered to be fatty acids. Fatty acids are often classified into four groups by their lengths: Short-chain fatty acids (SCFA) are fatty acids with aliphatic tails of fewer than six carbons. Medium-chain fatty acids (MCFA) are fatty acids with aliphatic tails of 6-12 carbons. Long-chain fatty acids (LCFA) are fatty acids with aliphatic tails of 13-21 carbons. Very-long-chain fatty acids (VLCFA) are fatty acids with aliphatic tails of 22 carbons or longer. Very-long-chain fatty acids are components of eukaryotic cells and are involved in many different physiological functions in different organisms. They are abundant in some tissues, for example as constituents of myelin in the brain or of storage triacylglycerols in plant seeds, and are components of plant cuticular waxes [PMID 14581464] (see cuticular wax biosynthesis), of sphingolipids [PMID 16730802], and of the lipid barrier of the skin. They are also involved in the pathways for protein trafficking and for the synthesis of the glycosylphostphatidylinositol (GPI) lipid anchor [PMID 16980694]. About This Pathway VLCFAs are synthesized in eukaryotes in the endoplasmic reticulum (ER) by a membrane-bound enzyme complex known as the elongase [PMID 10907783]. This complex catalyzes the sequential additions of C2 moieties from malonyl-CoA to preformed C18 acyl groups derived from the de novo fatty acid biosynthesis pathway. Each elongation cycle is composed of 4 reactions: condensation of a long-chain acyl-CoA and malonyl-CoA to form a 3-oxoacyl-CoA, reduction to a 3-hydroxyacyl-CoA, dehydration to a trans-2-enoyl-CoA, and a final reduction to yield a chain-elongated fatty acyl-CoA [PMID 16950653, 16564093]. While the reactions catalyzed by the elongase are similar to those of de novo fatty acid biosynthesis (see palmitate biosynthesis I (animals) and palmitate biosynthesis II (bacteria and plants)), there are several differences between the elongase complex and the fatty acid synthase (FAS) complex. In animals and yeast all of the functions of FAS are present in either one (mammals) or two (yeast) large multidomain subunits (see human fatty acid synthase and yeast fatty acid synthase). The elongase, on the other hand, is composed of four enzymes that catalyze independent reactions, similarly to the bacterial/plants FAS systems. In addition, the elongase always utilizes malonyl-CoA as the C2 donor unit, while FAS uses either malonyl-CoA (in yeast and animals) or amlonyl-[acp] in bacteria and plants. The elongase accepts long-chain fatty acids [usually palmitate(C16) or stearate (C18)] made by the cytosolic fatty acid synthase complex, and produces arachidate (C20), behenate (C22), lignocerate (C24), cerotate (26) or even longer acids. The four enzymes that form the elongase complex are very-long-chain 3-oxoacyl-CoA synthase or condensing enzyme [PMID 11341960], very-long-chain 3-oxoacyl-CoA reductase, very-long-chain 3-hydroxyacyl-CoA dehydratase and very-long-chain enoyl-CoA reductase. While only one enzyme catalyzes each of the last three reactions of the cycle (respectively), the first step (the condensation of the 2 carbons from malonyl-CoA to the nascent acyl-CoA) is catalyzed by several different enzymes, each of which has a different preference for its substrates (for example, in yeast both the ELO2 and ELO3 genes encode condensing enzymes that participate in the elongase complex). These enzymes, which are also the rate-limiting step in the cycle, thus determine the length of the final acyl-CoA produced by the complex they participate in [PMID 11113186].
